Organism: Algoriphagus iocasae. Proteins placed by automatic annotation (unreviewed entries).

Member: beta-ketoacyl-[acyl-carrier-protein] synthase III (EC 2.3.1.180). Genes: fabH (FHS59_001221, A0A841MN08), fabH (FHS59_000820, A0A841MRP4)
  malonyl-[ACP] + acetyl-CoA + H(+) = 3-oxobutanoyl-[ACP] + CO2 + CoA [RHEA:12080]
Member: 3-oxoacyl-[acyl-carrier-protein] reductase (EC 1.1.1.100). Genes: FHS59_000059 (A0A841MHS5)
  a (3R)-hydroxyacyl-[ACP] + NADP(+) = a 3-oxoacyl-[ACP] + NADPH + H(+) [RHEA:17397]
Member: beta-ketoacyl-[acyl-carrier-protein] synthase I (EC 2.3.1.41); beta-ketoacyl-[acyl-carrier-protein] synthase II (EC 2.3.1.179). Genes: FHS59_001355 (A0A841MEH0), FHS59_000853 (A0A841MRK0)
  a fatty acyl-[ACP] + malonyl-[ACP] + H(+) = a 3-oxoacyl-[ACP] + holo-[ACP] + CO2 [RHEA:22836]
  (9Z)-hexadecenoyl-[ACP] + malonyl-[ACP] + H(+) = 3-oxo-(11Z)-octadecenoyl-[ACP] + holo-[ACP] + CO2 [RHEA:55040]
Other members. Genes: acpP (FHS59_000854, A0A841MIV6), FHS59_001219 (A0A841MLB7)

Pathway: fatty acid biosynthesis (lipid metabolism) in Algoriphagus iocasae.
